A KEGG organism pathway
Organism: Solanum verrucosum (Eukaryotes > Plants > Eudicots > Nightshade family)
Derived from the reference map by orthology, which does not show that the pathway is active here.
Only part of this genome's gene assignments is listed here.

## Interactions and regulation (reference wiring, genes placed by orthology)
Key: -> activation, -| inhibition, => induced expression, =| repressed expression, --- binding, -+- dissociation, ..> indirect effect, -/- lost interaction, ... state change.
125820741 [MKK4_5] -> 125833043 [MPK3]/125823434 [MPK6] (phosphorylation)
125811903 [GID2] -| 125836880 [DELLA] (ubiquitination)
125836880 [DELLA] -+- 125815487 [PIF3]
125819468 [SNRK2]/125819678 [SNRK2]/125837224 [SNRK2] -> 125815361 [ABF]/125816530 [ABF]
Brassinolide is linked to 125812690 [BRI1] (relation type not given)
125812690 [BRI1] -> 125828471 [BSK] (phosphorylation)
125820741 [MKK4_5] -> 125823434 [MPK6] (phosphorylation)

## Genes
125833007: calmodulin-like [K02183]
125815487: phytochrome-interacting factor 3 [K12126]
125820741: mitogen-activated protein kinase kinase 4/5 [K13413; EC 2.7.12.2]
125812690: protein brassinosteroid insensitive 1 [K13415; EC 2.7.10.1, 2.7.11.1]
125819009: TGACG-sequence-specific DNA-binding protein TGA-1A isoform X1 [K14431]
125829499: TGACG-sequence-specific DNA-binding protein TGA-1A-like isoform X1 [K14431]
125815361: ABSCISIC ACID-INSENSITIVE 5-like protein 7 [K14432]
125816530: ABSCISIC ACID-INSENSITIVE 5-like protein 5 isoform X1 [K14432]
125807815: auxin-induced protein 22D-like [K14484]
125821321: indole-3-acetic acid-amido synthetase GH3.6-like [K14487]
125811479: two-component response regulator ORR24-like [K14491]
125836880: DELLA protein GAI [K14494]
125811903: F-box protein GID2 [K14495]
125819468: serine/threonine-protein kinase SAPK7-like [K14498; EC 2.7.11.1]
125819678: serine/threonine-protein kinase SAPK7-like [K14498; EC 2.7.11.1]
125837224: serine/threonine-protein kinase SAPK1-like [K14498; EC 2.7.11.1]
125828471: serine/threonine-protein kinase BSK7-like isoform X1 [K14500; EC 2.7.11.1]
125831185: xyloglucan:xyloglucosyl transferase TCH4 [K14504; EC 2.4.1.207]
125823434: mitogen-activated protein kinase homolog NTF4-like [K14512; EC 2.7.11.24]
125817869: ethylene-response factor C3-like [K14516]
125809633: tryptophan aminotransferase-related protein 2-like [K16903; EC 2.6.1.99]
125833043: mitogen-activated protein kinase 3 [K20536; EC 2.7.11.24]
125838253: phytosulfokine receptor 1 [K27625; EC 2.7.11.1, 4.6.1.2]
125837113: U-box domain-containing protein 14 [K27628; EC 2.3.2.27]

This pathway is Plant hormone signal transduction - Solanum verrucosum.
KEGG pathway sver04075
Class: Environmental Information Processing > Signal transduction
